Fluorobenzoate degradation - Spirosoma oryzicola
KEGG pathway soq00364
Organism: Spirosoma oryzicola (Prokaryotes > Bacteria > Bacteroidota > Spirosoma)
The steps and any description are KEGG's general ones. This genome's genes are matched to them by orthology.
Class: Metabolism > Xenobiotics biodegradation and metabolism

Reactions
* 5-Fluoromuconolactone => 2-Maleylacetate. 5-Fluoromuconolactone + H2O <=> 2-Maleylacetate + Hydrofluoric acid (R08120, EC 3.1.1.45). Catalysed by carboxymethylenebutenolidase: LQ777_08095, LQ777_24095.
* 4-Fluoromuconolactone => 2-Maleylacetate. 4-Fluoromuconolactone + H2O <=> 2-Maleylacetate + Hydrofluoric acid (R08121, EC 3.1.1.45). Catalysed by carboxymethylenebutenolidase: LQ777_08095, LQ777_24095.
